Type IVB secretion/DNA transfer system in Pseudactinotalea HY158

Genome GCF_009660225.1 (Actinomycetota); 1 of 7 orthologous groups present.

- DotG, Type IVB secretion/DNA transfer system protein DotG/IcmE, contains pentapeptide repeats (COG1357): GCE65_RS00510 (WP_228760032.1, 223 aa)
Not found in this genome: DotC (COG6034), DotD (COG6035), DotE (COG6036), DotF (COG6037), DotH (COG6038), DotN (COG6039)
